Pathway: Vancomycin resistance - Chryseobacterium indologenes
KEGG pathway cio01502
Organism: Chryseobacterium indologenes (Prokaryotes > Bacteria > Bacteroidota > Chryseobacterium)
Genes are placed on KEGG's reference pathway by orthology. The organism may not use every step.
Class: Human Diseases > Drug resistance: antimicrobial

Vancomycin (VCM) is a glycopeptide antibiotic agent that inhibits the synthesis of peptidolgycan in the production of bacterial cell walls. It is active in most Gram-positive bacteria and acts by binding to the D-Ala-D-Ala C-terminus of pentapeptide, thus blocking the addition of subunits to the peptidoglycan backbone. The resistance to VCM was first described among enterococci in the late 1980s in Europe. Subsequently, vancomycin-resistant enteococci (VRE) have been observed in many countries. The genes encoding resistance are carried on plasmids that can tranfer themselves from cell to cell and on tranponsons that can jump from plamids to the chromosome. Up to now, at least six resistance operon types are characterized, namely VanA, VanB, VanC, VanD, VanE and VanG. The VanA and VanB operons are detected on plasmids or in the chromosome, whereas the rest are found in the chromosome. In addition, Streptomyces, which is non-pathogenic, non-glycopeptide-producing actinomycete, also shows high-level resistance to VCM. In Streptomyces, novel genes (vanK and vanJ) are characterized with no counterparts found in the resistance clusters of pathogenic bacteria. The expression of vancomycin resistance pathway is induced by the VanS-VanR two component system, and D-Ala-D-Lac or D-Ala-D-Ser dipsipeptides are formed in place of D-Ala-D-Ala dipeptide. Thus, VCM cannot bind to pentadepsipeptide[D-Lac] or pentadepsipeptide[D-Ser]. The D-Ala-D-Lac variation shows high levels of resistance to VCM, especially in VanA type, wheras the D-Ala-D-Ser variation shows low levels of resistance. The modified pepidoglycan can interact with cross-linking enzymes (PBPs), thus cell wall is successfully formed.

Genes
* CEQ15_21690: D-alanine--D-alanine ligase [K01921; EC 6.3.2.4]
* CEQ15_18175: bifunctional UDP-N-acetylmuramoyl-tripeptide:D-alanyl-D-alanine ligase/alanine racemase [K01798; EC 5.1.1.1, 6.3.2.10]
* CEQ15_12115: UDP-N-acetylmuramoyl-tripeptide--D-alanyl-D-alanine ligase [K01929; EC 6.3.2.10]
* CEQ15_17700: phospho-N-acetylmuramoyl-pentapeptide-transferase [K01000; EC 2.7.8.13]
* murG (CEQ15_17715): undecaprenyldiphospho-muramoylpentapeptide beta-N-acetylglucosaminyltransferase [K02563; EC 2.4.1.227]
